Urea degradation in Streptomyces nanshensis

Class: Nitrogen metabolism. Proteins placed by automatic annotation (unreviewed entries).

Sub-pathway: CO(2) and NH(3) from urea (urease route)
Step 1 of 1: urease (EC 3.5.1.5). Genes: AN218_12800 (A0A1E7L5M3), ureC (AN218_12795, A0A1E7L633), ureC (AN218_00790, A0A1E7LCX6), ureA (AN218_00800, A0A1E7LD56), ureB (AN218_00795, A0A1E7LDP0), ureC (AN221_23440, A0A1E7LPH4), ureA (AN221_23430, A0A1E7LPI5), ureB (AN221_23435, A0A1E7LPL4), ureC (AN221_19065, A0A1E7LS62)
  urea + 2 H2O + H(+) = hydrogencarbonate + 2 NH4(+) [RHEA:20557]
